# Lipid metabolism > fatty acid metabolism > plastidial fatty acid synthase (ptFAS) system > termination of fatty acid chains > oleoyl-ACP thioesterase (FATA)

Organism: Manihot esculenta
Source: MapMan bin assignment (MapMan store resource 540)

Genes assigned to this bin (1):
- LOC110629092 (oleoyl-acyl carrier protein thioesterase 1, chloroplastic)

Identifier: 5.1.4.7.1
Parent bin: Lipid metabolism > fatty acid metabolism > plastidial fatty acid synthase (ptFAS) system > termination of fatty acid chains
